A KEGG organism pathway
Organism: Scomber japonicus (chub mackerel) (Eukaryotes > Animals > Fishes > other Teleostei)
Genes are placed on KEGG's reference pathway by orthology. The organism may not use every step.

[Reactions]
* (Glc)3 (GlcNAc)2 (Man)9 (PP-Dol)1 + Protein asparagine => Dolichyl diphosphate + (Glc)3 (GlcNAc)2 (Man)9 (Asn)1. Protein asparagine + G00008 <=> Dolichyl diphosphate + G00009 (R05976, EC 2.4.99.18). Catalysed by dolichyl-diphosphooligosaccharide---protein glycosyltransferase subunit 4: ost4 (128377348); dolichyl-diphosphooligosaccharide---protein glycosyltransferase: 128365800, stt3a (128370844), 128374212; dolichyl-diphosphooligosaccharide---protein glycosyltransferase subunit 1 (ribophorin I): rpn1 (128355185); dolichyl-diphosphooligosaccharide---protein glycosyltransferase subunit 2 (ribophorin II): rpn2 (128355569); dolichyl-diphosphooligosaccharide---protein glycosyltransferase subunit DAD1/OST2: dad1 (128369496); dolichyl-diphosphooligosaccharide---protein glycosyltransferase subunit DDOST/WBP1: ddost (128357233); dolichyl-diphosphooligosaccharide---protein glycosyltransferase subunit MAGT1/TUSC3: 128362497, tusc3 (128379350); oligosaccharyltransferase complex subunit OSTC: ostc (128384284); transmembrane protein 258: tmem258 (128358500); dolichyl-diphosphooligosaccharide--protein glycosyltransferase subunit KCP2: krtcap2 (128366096).
* (GlcNAc)2 (Man)9 (Asn)1 => (GlcNAc)2 (Man)8 (Asn)1. H2O + G00011 <=> D-Mannose + G10694 (R06722, EC 3.2.1.209). Catalysed by endoplasmic reticulum Man9GlcNAc2 1,2-alpha-mannosidase: man1b1b (128365124), man1b1a (128380384).
* (GlcNAc)2 (Man)8 (Asn)1 => (GlcNAc)2 (Man)5 (Asn)1. G10694 + 3 H2O <=> G00012 + 3 D-Mannose (R12479, EC 3.2.1.113). Catalysed by mannosyl-oligosaccharide alpha-1,2-mannosidase: 128367027, man1a2 (128367786).
* (GlcNAc)2 (Man)5 (Asn)1 => (GlcNAc)3 (Man)5 (Asn)1. UDP-N-acetyl-D-glucosamine + G00012 <=> UDP + G00013 (R05983, EC 2.4.1.101). Catalysed by alpha-1,3-mannosyl-glycoprotein beta-1,2-N-acetylglucosaminyltransferase: mgat1a (128366542), mgat1b (128374012).
* (GlcNAc)3 (Man)5 (Asn)1 => (GlcNAc)3 (Man)3 (Asn)1. G00013 + 2 H2O <=> G00014 + 2 alpha-D-Mannose (R05984, EC 3.2.1.114). Catalysed by alpha-mannosidase II: man2a2 (128358721), man2a1 (128379782).
* (GlcNAc)3 (Man)3 (Asn)1 => (GlcNAc)4 (Man)3 (Asn)1. UDP-N-acetyl-D-glucosamine + G00014 <=> UDP + G00015 (R05985, EC 2.4.1.143). Catalysed by alpha-1,6-mannosyl-glycoprotein beta-1,2-N-acetylglucosaminyltransferase: mgat2 (128377120), si:ch73-91k6.2 (128377534).
* (GlcNAc)4 (Man)3 (Asn)1 => Core fucose. GDP-L-fucose + G00015 <=> GDP + Core fucose (R05988, EC 2.4.1.68). Catalysed by glycoprotein 6-alpha-L-fucosyltransferase: fut8b (128376784).
* Core fucose => (Gal)2 (GlcNAc)4 (LFuc)1 (Man)3 (Asn)1. 2 UDP-D-galactose + Core fucose <=> 2 UDP + G00017 (R05989, EC 2.4.1.38). Catalysed by beta-1,4-galactosyltransferase 1: b4galt1l (128363282), 128382304; beta-1,4-galactosyltransferase 2: b4galt2 (128368868); beta-1,4-galactosyltransferase 3: b4galt3 (128356972), si:dkey-199f5.8 (128365801), 128366193.
* (GlcNAc)3 (Man)3 (Asn)1 => (GlcNAc)3 (LFuc)1 (Man)3 (Asn)1. GDP-L-fucose + G00014 <=> GDP + G10770 (R09319, EC 2.4.1.68). Catalysed by glycoprotein 6-alpha-L-fucosyltransferase: fut8b.
* (Gal)1 (GlcNAc)3 (LFuc)1 (Man)3 (Asn)1 => (Gal)1 (GlcNAc)2 (LFuc)1 (Man)3 (Asn)1. G13057 + H2O <=> N-Acetyl-D-glucosamine + G13058 (R09323, EC 3.2.1.52). Catalysed by hexosaminidase: 128381205.
* UDP-N-acetyl-D-glucosamine + N-Acetyl-D-glucosaminyldiphosphodolichol <=> UDP + N,N'-Chitobiosyldiphosphodolichol (R05970, EC 2.4.1.141). Catalysed by beta-1,4-N-acetylglucosaminyltransferase: zgc:92907 (128362636), alg13 (128378915); beta-1,4-N-acetylglucosaminyltransferase: alg14 (128382523).
* GDP-D-mannose + N,N'-Chitobiosyldiphosphodolichol <=> GDP + G00003 (R05972, EC 2.4.1.142). Catalysed by beta-1,4-mannosyltransferase: alg1 (128378584).
* GDP-D-mannose + G00003 <=> GDP + G00004 (R05973, EC 2.4.1.132). Catalysed by alpha-1,3/alpha-1,6-mannosyltransferase: alg2 (128366103).
* UDP-N-acetyl-D-glucosamine + G00015 <=> UDP + G00020 (R05987, EC 2.4.1.145). Catalysed by alpha-1,3-mannosylglycoprotein beta-1,4-N-acetylglucosaminyltransferase A/B: mgat4b (128362866), 128363346, mgat4a (128368194).
* G00005 + GDP-D-mannose <=> G10526 + GDP (R06127, EC 2.4.1.131). Catalysed by alpha-1,2-mannosyltransferase: alg11 (128354142), 128367496.
* G10526 + GDP-D-mannose <=> G00006 + GDP (R06128, EC 2.4.1.131). Catalysed by alpha-1,2-mannosyltransferase: alg11, 128367496.
* GDP-D-mannose + G00004 <=> GDP + G00005 (R06238, EC 2.4.1.257). Catalysed by alpha-1,3/alpha-1,6-mannosyltransferase: alg2.
* Dolichyl phosphate D-mannose + G00006 <=> Dolichyl phosphate + G10595 (R06258, EC 2.4.1.258). Catalysed by alpha-1,3-mannosyltransferase: alg3 (128369305).
* Dolichyl phosphate D-mannose + G10596 <=> Dolichyl phosphate + G10597 (R06260, EC 2.4.1.260). Catalysed by alpha-1,6-mannosyltransferase: alg12 (128385212).
* Dolichyl phosphate D-mannose + G10597 <=> Dolichyl phosphate + G00007 (R06261, EC 2.4.1.261). Catalysed by alpha-1,2-mannosyltransferase: alg9 (128371340).

[Interactions and regulation (reference wiring, genes placed by orthology)]
* Key: -> activation, -| inhibition, => induced expression, =| repressed expression, --- binding, -+- dissociation, ..> indirect effect, -/- lost interaction, ... state change.
* man1b1b/man1b1a is linked to man1a2/128367027 [MAN1A_C] (relation type not given)
* man1a2/128367027 [MAN1A_C] is linked to mgat1a/mgat1b (relation type not given)
* mgat1a/mgat1b is linked to man2a2/man2a1 (relation type not given)
* man2a2/man2a1 is linked to mgat2/si:ch73-91k6.2 (relation type not given)

[Other genes on the map]
* st3gal3a (128361736): LOW QUALITY PROTEIN: ST3 beta-galactoside alpha-2,3-sialyltransferase 3a [K00781; EC 2.4.3.6]
* st3gal3b (128368488): ST3 beta-galactoside alpha-2,3-sialyltransferase 3b isoform X1 [K00781; EC 2.4.3.6]
* b4galnt3b (128358747): beta-1,4-N-acetylgalactosaminyltransferase 3 [K09656; EC 2.4.1.244]
* b4galnt4a (128358790): N-acetyl-beta-glucosaminyl-glycoprotein 4-beta-N-acetylgalactosaminyltransferase 1 [K09657; EC 2.4.1.244]
* hexa (128359400): beta-hexosaminidase subunit alpha [K12373; EC 3.2.1.52]
* hexb (128380476): beta-hexosaminidase subunit beta isoform X1 [K12373; EC 3.2.1.52]
* 128357313: alpha-1,3-mannosyl-glycoprotein 4-beta-N-acetylglucosaminyltransferase C-like [K13748; EC 2.4.1.201, 2.4.1.145]
* 128359052: alpha-1,3-mannosyl-glycoprotein 4-beta-N-acetylglucosaminyltransferase C-like [K13748; EC 2.4.1.201, 2.4.1.145]
* mgat4c (128359054): alpha-1,3-mannosyl-glycoprotein 4-beta-N-acetylglucosaminyltransferase C [K13748; EC 2.4.1.201, 2.4.1.145]

Name of this pathway: Various types of N-glycan biosynthesis - Scomber japonicus (chub mackerel)
KEGG pathway sjo00513
Class: Metabolism > Glycan biosynthesis and metabolism

[Modules complete in this genome]
* N-glycosylation by oligosaccharyltransferase (M00072)
